Riboflavin metabolism - Haloquadratum walsbyi C23
KEGG pathway hwc00740
Organism: Haloquadratum walsbyi C23 (Prokaryotes > Archaea > Methanobacteriota > Haloquadratum)
Projected from a reference pathway through KEGG orthologs, so not all of it need apply to this organism.
Class: Metabolism > Metabolism of cofactors and vitamins

Riboflavin biosynthesis, fungi, GTP => riboflavin/FMN/FAD (module M00911, partly present)
1) GTP => 2,5-Diamino-6-(5-phospho-D-ribosylamino)pyrimidin-4(3H)-one. Reaction R00425. No gene is listed for this step.
2) 2,5-Diamino-6-(5-phospho-D-ribosylamino)pyrimidin-4(3H)-one => 2,5-Diamino-6-(5-phospho-D-ribitylamino)pyrimidin-4(3H)-one. 2,5-Diamino-6-(5-phospho-D-ribosylamino)pyrimidin-4(3H)-one + NADH + H+ <=> 2,5-Diamino-6-(5-phospho-D-ribitylamino)pyrimidin-4(3H)-one + NAD+ (R09375, EC 1.1.1.302). Catalysed by 2,5-diamino-6-(ribosylamino)-4(3H)-pyrimidinone 5'-phosphate reductase: arfC (Hqrw_2809). Alternatively: 2,5-Diamino-6-(5-phospho-D-ribosylamino)pyrimidin-4(3H)-one + NADPH + H+ <=> 2,5-Diamino-6-(5-phospho-D-ribitylamino)pyrimidin-4(3H)-one + NADP+ (R09376, EC 1.1.1.302). Catalysed by 2,5-diamino-6-(ribosylamino)-4(3H)-pyrimidinone 5'-phosphate reductase: arfC.
3) 2,5-Diamino-6-(5-phospho-D-ribitylamino)pyrimidin-4(3H)-one => 5-Amino-6-(5'-phospho-D-ribitylamino)uracil. Reaction R09377. No gene is listed for this step.
4) 5-Amino-6-(5'-phospho-D-ribitylamino)uracil => 5-Amino-6-(1-D-ribitylamino)uracil. Reaction R07280. No gene is listed for this step.
5) New starting compound: D-Ribulose 5-phosphate => L-3,4-Dihydroxybutan-2-one 4-phosphate. D-Ribulose 5-phosphate <=> L-3,4-Dihydroxybutan-2-one 4-phosphate + Formate (R07281, EC 4.1.99.12). Catalysed by 3,4-dihydroxy 2-butanone 4-phosphate synthase: ribB (Hqrw_3796).
6) 5-Amino-6-(1-D-ribitylamino)uracil + L-3,4-Dihydroxybutan-2-one 4-phosphate => 6,7-Dimethyl-8-(D-ribityl)lumazine. 5-Amino-6-(1-D-ribitylamino)uracil + L-3,4-Dihydroxybutan-2-one 4-phosphate <=> 6,7-Dimethyl-8-(D-ribityl)lumazine + 2 H2O + Orthophosphate (R04457, EC 2.5.1.78). Catalysed by 6,7-dimethyl-8-ribityllumazine synthase: ribH (Hqrw_1747).
7) 6,7-Dimethyl-8-(D-ribityl)lumazine => Riboflavin. 2 6,7-Dimethyl-8-(D-ribityl)lumazine <=> Riboflavin + 5-Amino-6-(1-D-ribitylamino)uracil (R00066, EC 2.5.1.9). Catalysed by riboflavin synthase: ribE (Hqrw_1469).
8) Riboflavin => FMN. Reaction R00549. No gene is listed for this step.
9) FMN => FAD. ATP + FMN <=> Diphosphate + FAD (R00161, EC 2.7.7.2). Catalysed by FAD synthetase: ribL (Hqrw_1688).

Further reactions
GTP => 2-Amino-5-formylamino-6-(5-phospho-D-ribosylamino)pyrimidin-4(3H)-one. GTP + 3 H2O <=> 2-Amino-5-formylamino-6-(5-phospho-D-ribosylamino)pyrimidin-4(3H)-one + 2 Orthophosphate (R07306, EC 3.5.4.29). Catalysed by GTP cyclohydrolase IIa: arfA (Hqrw_2717).
Riboflavin => FMN. CTP + Riboflavin <=> CDP + FMN (R08574, EC 2.7.1.161). Catalysed by riboflavin kinase, archaea type: ribK (Hqrw_3797).
Dimethylallyl diphosphate => Dimethylallyl phosphate. Dimethylallyl diphosphate + H2O <=> Dimethylallyl phosphate + Orthophosphate (R12896, EC 3.6.1.-). Catalysed by ADP-ribose diphosphatase: Hqrw_3614, Hqrw_3706.
Prenol => Dimethylallyl phosphate. Prenol + ATP <=> Dimethylallyl phosphate + ADP (R12897, EC 2.7.1.-). Catalysed by hydroxyethylthiazole kinase: thiM (Hqrw_2984).
